Regulon: Pavir.6KG062900 targets (part 2 of 2)
Species: Panicum virgatum
Database: PlantRegMap

Genes with the motif in their promoter, continued:
Pavir.J768900 Pavir.9KG130900 Pavir.6KG139400 Pavir.J271400 Pavir.6NG053600 Pavir.J497500 Pavir.1NG405300 Pavir.J091200 Pavir.5KG657900 Pavir.5KG551800 Pavir.5KG664700 Pavir.9KG646200 Pavir.7KG182700 Pavir.1KG517400 Pavir.2NG384800 Pavir.2NG193100 Pavir.3NG011800 Pavir.3KG252300 Pavir.7NG030000 Pavir.5NG181500 Pavir.4KG301800 Pavir.7NG006200 Pavir.1KG245000 Pavir.2KG006200 Pavir.8NG205300
Pavir.J253400 Pavir.1KG103000 Pavir.7NG023600 Pavir.7NG239300 Pavir.5KG049200 Pavir.7NG008600 Pavir.5KG654600 Pavir.5NG497800 Pavir.1KG047500 Pavir.5NG488300 Pavir.8KG084600 Pavir.4KG285600 Pavir.1KG238400 Pavir.2NG221200 Pavir.J261900 Pavir.4NG113200 Pavir.7NG096000 Pavir.6NG296900 Pavir.3KG455600 Pavir.7KG340800 Pavir.5KG659600 Pavir.J042400 Pavir.8NG341900 Pavir.2KG122600 Pavir.7KG027300
Pavir.9NG231400 Pavir.1NG115000 Pavir.2KG440900 Pavir.6NG108200 Pavir.5NG608800 Pavir.2NG007700 Pavir.5KG470000 Pavir.J368300 Pavir.3KG321500 Pavir.5KG093600 Pavir.9KG025500 Pavir.5NG248000 Pavir.3KG363400 Pavir.1NG457500 Pavir.7NG422200 Pavir.1KG351500 Pavir.3KG031100 Pavir.5KG170800 Pavir.1KG395400 Pavir.9KG478400 Pavir.9KG241400 Pavir.1KG448800 Pavir.9NG564900 Pavir.2KG003600 Pavir.6KG156600
Pavir.1NG180200 Pavir.2NG245900 Pavir.5KG180200 Pavir.3KG506900 Pavir.8NG192900 Pavir.8KG334600 Pavir.3KG559800 Pavir.9NG439000 Pavir.9NG251300 Pavir.3KG474700 Pavir.5NG386900 Pavir.2NG470600 Pavir.5KG330000 Pavir.5KG119800 Pavir.2NG525900 Pavir.8NG089800 Pavir.9KG482100 Pavir.6KG029800 Pavir.7KG073700 Pavir.3KG036900 Pavir.2NG596900 Pavir.J653600 Pavir.4NG304600 Pavir.5KG299600 Pavir.8NG302700
Pavir.8NG316700 Pavir.8KG342000 Pavir.8NG105500 Pavir.5KG095500 Pavir.9NG382800 Pavir.1NG448700 Pavir.8KG268500 Pavir.5NG225300 Pavir.2NG512500 Pavir.7KG355300 Pavir.9NG313100 Pavir.8NG122300 Pavir.8NG282600 Pavir.8KG290800 Pavir.8KG194100 Pavir.3NG129500 Pavir.1NG028200 Pavir.9NG253000 Pavir.9NG517900 Pavir.4KG409500 Pavir.6KG072400 Pavir.5KG708400 Pavir.2KG293900 Pavir.J376100 Pavir.4KG226500
Pavir.J713000 Pavir.2NG228400 Pavir.9NG450200 Pavir.8KG024200 Pavir.J033200 Pavir.3NG287900 Pavir.9NG302400 Pavir.2NG307400 Pavir.2NG601300 Pavir.2KG438100 Pavir.1KG398800 Pavir.9NG205100 Pavir.4NG039300 Pavir.7NG237500 Pavir.5KG083200 Pavir.6KG087300 Pavir.2NG124700 Pavir.J259400 Pavir.7NG021100 Pavir.J746400 Pavir.6NG352300 Pavir.5NG440300 Pavir.3KG088900 Pavir.2KG545600 Pavir.2NG071100
Pavir.8NG334900 Pavir.1NG211800 Pavir.8KG267500 Pavir.7NG169200 Pavir.4NG310800 Pavir.1KG074000 Pavir.J672300 Pavir.9KG264300 Pavir.4KG163000 Pavir.1KG381000 Pavir.6NG251200 Pavir.1KG431800 Pavir.3NG146300 Pavir.2NG221300 Pavir.3KG197700 Pavir.7KG127300 Pavir.J628700 Pavir.6NG234100 Pavir.5KG131400 Pavir.2NG111800 Pavir.2KG459900 Pavir.9KG560200 Pavir.2KG094400 Pavir.3NG114600 Pavir.9KG008100
Pavir.5NG557500 Pavir.2NG369600 Pavir.1NG096300 Pavir.9KG053300 Pavir.8KG270300 Pavir.8KG288300 Pavir.9NG635700 Pavir.7NG183100 Pavir.4NG141100 Pavir.3KG082100 Pavir.7NG096500 Pavir.5KG174200 Pavir.5KG371800 Pavir.9NG557300 Pavir.9NG459200 Pavir.7NG383700 Pavir.5NG075900 Pavir.1KG510400 Pavir.5NG593600 Pavir.7NG179300 Pavir.3NG302700 Pavir.4NG129400 Pavir.5KG127800 Pavir.9KG200900 Pavir.1KG074800
Pavir.2KG216100 Pavir.2NG173400 Pavir.3KG389100 Pavir.9KG548200 Pavir.9KG487500 Pavir.4KG002700 Pavir.9KG172300 Pavir.2KG569400 Pavir.9KG401800 Pavir.J490200 Pavir.7KG210600 Pavir.9KG434000 Pavir.9KG645100 Pavir.1NG438000 Pavir.4KG172300 Pavir.8NG112400 Pavir.8KG093300 Pavir.5KG056100 Pavir.1KG236500 Pavir.2NG056600 Pavir.5NG244000 Pavir.7NG019100 Pavir.8NG286800 Pavir.9KG475400 Pavir.5NG517000
Pavir.8NG249600 Pavir.2NG645900 Pavir.3KG177900 Pavir.1NG403100 Pavir.8NG215100 Pavir.4KG280400 Pavir.9KG137100 Pavir.2NG095400 Pavir.5KG238400 Pavir.6NG115400 Pavir.2NG024400 Pavir.6NG244300 Pavir.6NG231500 Pavir.2KG282100 Pavir.4KG185900 Pavir.7KG233900 Pavir.2NG649800 Pavir.4KG168900 Pavir.8KG307600 Pavir.9KG368900 Pavir.1KG445700 Pavir.5NG194400 Pavir.9KG261100 Pavir.7KG389000 Pavir.9NG196400
Pavir.6NG285900 Pavir.9NG629600 Pavir.J680300 Pavir.3NG139400 Pavir.9KG076800 Pavir.6NG187100 Pavir.7NG393900 Pavir.7KG058700 Pavir.8NG218600 Pavir.5NG024500 Pavir.9KG608200 Pavir.9NG053800 Pavir.5KG566200 Pavir.7KG316800 Pavir.1NG226600 Pavir.1NG266100 Pavir.5NG240700 Pavir.1NG159700 Pavir.7KG060600 Pavir.5NG456500 Pavir.J266800 Pavir.9KG579600 Pavir.5NG248500 Pavir.3KG219000 Pavir.1KG150000
Pavir.9NG770700 Pavir.4NG049000 Pavir.9NG543400 Pavir.5KG736500 Pavir.6NG326100 Pavir.5NG153300 Pavir.J461600 Pavir.9KG223400 Pavir.7KG243300 Pavir.7KG046200 Pavir.J686200 Pavir.4KG021600 Pavir.5KG596800 Pavir.1NG285700 Pavir.4KG099500 Pavir.8KG369700 Pavir.4KG301700 Pavir.2NG258900 Pavir.1KG323100 Pavir.6KG177600 Pavir.9KG519300 Pavir.2NG567200 Pavir.7KG013000 Pavir.8NG280100 Pavir.7KG118400
Pavir.8KG295100 Pavir.2NG110600 Pavir.2NG612600 Pavir.4KG205200 Pavir.9NG072100 Pavir.5NG417500 Pavir.3KG023000 Pavir.4NG163900 Pavir.5KG107200 Pavir.6NG082000 Pavir.8KG119300 Pavir.3NG031900 Pavir.9KG234400 Pavir.5KG337600 Pavir.5KG585500 Pavir.4KG095600 Pavir.7NG382200 Pavir.2KG340800 Pavir.5KG038100 Pavir.5KG474600 Pavir.2KG217500 Pavir.4NG346100 Pavir.6KG284700 Pavir.1NG086500 Pavir.7NG297600
Pavir.7KG195500 Pavir.9KG529900 Pavir.6NG156800 Pavir.3KG394200 Pavir.3KG056100 Pavir.4KG231700 Pavir.7NG128200 Pavir.7KG041800 Pavir.2KG245000 Pavir.7KG040900 Pavir.2KG484700 Pavir.9NG212700 Pavir.6NG325200 Pavir.7NG067900 Pavir.5NG380700 Pavir.9KG153100 Pavir.9NG101700 Pavir.2NG438800 Pavir.8KG132900 Pavir.4NG172000 Pavir.8KG057900 Pavir.1NG063900 Pavir.9NG443400 Pavir.5NG186600 Pavir.7KG070400
Pavir.4NG270200 Pavir.4NG274700 Pavir.J757100 Pavir.1NG369900 Pavir.7NG295500 Pavir.8KG168800 Pavir.4KG210500 Pavir.6KG267500 Pavir.4NG106500 Pavir.3KG347100 Pavir.6NG283800 Pavir.2KG440700 Pavir.5KG083300 Pavir.2NG041200 Pavir.5NG423200 Pavir.4KG211400 Pavir.9NG355500 Pavir.1KG361700 Pavir.5KG645000 Pavir.5KG043700 Pavir.3KG104100 Pavir.5KG387300 Pavir.5KG530800 Pavir.5NG567900 Pavir.1NG271000
Pavir.1NG197000 Pavir.7NG191300 Pavir.2NG289100 Pavir.9KG184800 Pavir.2NG154600 Pavir.1KG548000 Pavir.2KG338600 Pavir.J524100 Pavir.8NG187300 Pavir.J271100 Pavir.5KG119200 Pavir.5KG342400 Pavir.1NG376000 Pavir.8NG056600 Pavir.2KG255600 Pavir.5KG121100 Pavir.2NG157700 Pavir.2KG267700 Pavir.6NG058900 Pavir.8NG107400 Pavir.6NG349800 Pavir.6NG009600 Pavir.9KG204300 Pavir.5NG391100 Pavir.5NG109300
Pavir.6KG267200 Pavir.8NG123900 Pavir.7NG374100 Pavir.7NG259500 Pavir.2NG290200 Pavir.3NG049700 Pavir.3NG088200 Pavir.5NG629300 Pavir.2NG441900 Pavir.5KG285400 Pavir.8NG118200 Pavir.2KG492200 Pavir.5NG400300 Pavir.6KG151000 Pavir.1NG008700 Pavir.3KG244200 Pavir.2NG099100 Pavir.4NG207500 Pavir.2NG604700 Pavir.9KG231000 Pavir.9KG124200 Pavir.1KG018300 Pavir.9KG387600 Pavir.8KG378500 Pavir.1NG177100
Pavir.2KG065500 Pavir.8NG232000 Pavir.J278500 Pavir.3KG376800 Pavir.2NG316200 Pavir.9NG766300 Pavir.9NG590600 Pavir.6NG259200 Pavir.5NG347300 Pavir.1NG326200 Pavir.5NG553100 Pavir.2KG089000 Pavir.J499500 Pavir.1KG332600 Pavir.3NG041600 Pavir.1KG007600 Pavir.5KG247900 Pavir.9NG434700 Pavir.J121300 Pavir.1NG091100 Pavir.4KG312800 Pavir.7KG109000 Pavir.J663700 Pavir.8NG317900 Pavir.5NG237300
Pavir.J360000 Pavir.8NG334400 Pavir.3NG073200 Pavir.5KG245000 Pavir.9NG312300 Pavir.9KG294500 Pavir.3NG283500 Pavir.1NG284900 Pavir.4NG126900 Pavir.1KG240400 Pavir.9NG208600 Pavir.1NG048100 Pavir.5NG139800 Pavir.3KG004300 Pavir.8NG309800 Pavir.7NG444800 Pavir.9KG006100 Pavir.6KG187400 Pavir.6KG038100 Pavir.8KG040900 Pavir.2KG347800 Pavir.5NG112000 Pavir.8KG212200 Pavir.9NG705900 Pavir.8NG291100
Pavir.2KG482300 Pavir.5KG218600 Pavir.5KG047700 Pavir.6KG382500 Pavir.2NG172000 Pavir.9KG239100 Pavir.1NG457200 Pavir.J383300 Pavir.3NG143000 Pavir.5NG186100 Pavir.7KG389300 Pavir.3KG549200 Pavir.4KG038300 Pavir.7KG155200 Pavir.2KG279800 Pavir.5KG530000 Pavir.7KG039400 Pavir.6KG223400 Pavir.J238000 Pavir.6KG375000 Pavir.6NG096100 Pavir.4NG140200 Pavir.7NG294200 Pavir.J443200 Pavir.1NG073300
Pavir.8KG228800 Pavir.2NG258400 Pavir.6KG026400 Pavir.6NG273900 Pavir.1NG392600 Pavir.5NG272300 Pavir.5KG739200 Pavir.4NG250400 Pavir.8KG031100 Pavir.9NG232800 Pavir.7KG037600 Pavir.5KG376900 Pavir.1NG257800 Pavir.1NG417100 Pavir.9KG493500 Pavir.9KG167900 Pavir.4NG230400 Pavir.8NG159200 Pavir.8KG171900 Pavir.8KG217900 Pavir.5NG578300 Pavir.7NG001400 Pavir.1NG559900 Pavir.3KG315300 Pavir.5KG529600
Pavir.8KG248700 Pavir.1NG141100 Pavir.9NG687200 Pavir.1NG275500 Pavir.4KG151600 Pavir.1KG524300 Pavir.5KG573800 Pavir.5NG275200 Pavir.4NG228500 Pavir.8NG289000 Pavir.1KG217100 Pavir.7KG070500 Pavir.5KG248000 Pavir.5KG758100 Pavir.4KG185100 Pavir.5KG107800 Pavir.8KG131500 Pavir.8KG189400 Pavir.2KG538200 Pavir.9NG535400 Pavir.1NG176400 Pavir.J118000 Pavir.7NG038700 Pavir.2KG568800 Pavir.3NG327200
Pavir.9KG153600 Pavir.9KG340700 Pavir.J732300 Pavir.5NG051200 Pavir.2KG049000 Pavir.1KG207000 Pavir.7NG016300 Pavir.6NG021100 Pavir.7NG031800 Pavir.7KG037000 Pavir.2KG529600 Pavir.6NG302600 Pavir.2NG321600 Pavir.8NG258700 Pavir.7NG267500 Pavir.4NG335700 Pavir.5KG370600 Pavir.J641300 Pavir.9KG413200 Pavir.9NG157700 Pavir.5NG044500 Pavir.8NG191700 Pavir.3NG300900 Pavir.5NG218500 Pavir.J663900
Pavir.4NG013900 Pavir.1NG265200 Pavir.9NG794400 Pavir.2KG211400 Pavir.7NG092800 Pavir.5KG749300 Pavir.2KG088100 Pavir.6NG176400 Pavir.5KG039200 Pavir.2KG545300 Pavir.5KG084900 Pavir.5NG565700 Pavir.9NG817700 Pavir.5KG759000 Pavir.8NG340700 Pavir.5NG457900 Pavir.2KG323300 Pavir.3NG173900 Pavir.5NG118300 Pavir.3KG147300 Pavir.6NG316000 Pavir.7KG062400 Pavir.1NG325700 Pavir.J703400 Pavir.7NG275200
Pavir.J484900 Pavir.6NG202900 Pavir.5NG313900 Pavir.8KG166600 Pavir.6NG087600 Pavir.8KG140900 Pavir.2KG531400 Pavir.5NG333300 Pavir.3NG152900 Pavir.9NG397700 Pavir.1NG291100 Pavir.9NG613400 Pavir.1KG481500 Pavir.8KG316500 Pavir.8KG395100 Pavir.3KG179800 Pavir.7KG250600 Pavir.3KG548500 Pavir.6NG325500 Pavir.7KG005000 Pavir.5NG218200 Pavir.5KG538400 Pavir.J375700 Pavir.6NG363700 Pavir.6NG333600
Pavir.8NG028100 Pavir.5KG061500 Pavir.7KG225300 Pavir.6NG298200 Pavir.4KG316700 Pavir.5KG309600 Pavir.1NG031900 Pavir.5KG584300 Pavir.1NG144600 Pavir.8NG029200 Pavir.7KG212500 Pavir.4KG401300 Pavir.J146500 Pavir.9KG238600 Pavir.8KG064000 Pavir.2KG190300 Pavir.5NG007200 Pavir.3NG032900 Pavir.7KG030600 Pavir.1KG072800 Pavir.1KG463400 Pavir.5NG535000 Pavir.5NG355100 Pavir.1KG254400 Pavir.2NG050200
Pavir.9KG180000 Pavir.3KG461200 Pavir.5KG127600 Pavir.3KG020900 Pavir.9NG284700 Pavir.8NG205200 Pavir.8NG054200 Pavir.5KG371700 Pavir.6NG294300 Pavir.5KG216400 Pavir.7KG170400 Pavir.8KG271000 Pavir.3KG084900 Pavir.5KG347600 Pavir.4KG305100 Pavir.2NG420700 Pavir.8KG119800 Pavir.9NG806200 Pavir.2NG010500 Pavir.3NG029900 Pavir.9NG187400 Pavir.9KG314600 Pavir.2KG105800 Pavir.3KG484800 Pavir.2NG037900
Pavir.2NG236400 Pavir.2NG449900 Pavir.4NG104700 Pavir.4KG197400 Pavir.2NG333800 Pavir.6NG265200 Pavir.5NG258600 Pavir.9NG393100 Pavir.5KG526100 Pavir.8NG079100 Pavir.8NG098800 Pavir.5KG385300 Pavir.1KG079700 Pavir.2KG270800 Pavir.8NG160900 Pavir.5KG534600 Pavir.9NG556200 Pavir.J677400 Pavir.2KG423700 Pavir.5NG207500 Pavir.8NG216500 Pavir.2KG214100 Pavir.5NG277700 Pavir.2NG394800 Pavir.5NG064800
Pavir.J596600 Pavir.9KG203100 Pavir.3NG141200 Pavir.9NG294300 Pavir.8KG360000 Pavir.9NG774100 Pavir.J204500 Pavir.4NG339600 Pavir.9KG076600 Pavir.2KG422500 Pavir.4KG226900 Pavir.4KG363400 Pavir.6NG252100 Pavir.9NG836500 Pavir.4KG318900 Pavir.2NG262400 Pavir.3NG143800 Pavir.4KG372100 Pavir.9NG483300 Pavir.8KG142900 Pavir.6KG097800 Pavir.J631100 Pavir.9NG440000 Pavir.2KG553600 Pavir.2KG478200
Pavir.5NG039000 Pavir.2NG599600 Pavir.5KG422500 Pavir.3NG231600 Pavir.9KG122300 Pavir.5NG155500 Pavir.J075700 Pavir.1KG533500 Pavir.2NG192800 Pavir.7KG137600 Pavir.3KG319100 Pavir.4NG091600 Pavir.5NG574500 Pavir.3KG475400 Pavir.3KG503500 Pavir.8KG306800 Pavir.4NG114700 Pavir.6NG234300 Pavir.3KG095600 Pavir.8KG206000 Pavir.7NG037600 Pavir.2KG204500 Pavir.5NG407000 Pavir.7KG224300 Pavir.3NG082800
Pavir.3KG523400 Pavir.9NG000600 Pavir.3KG370500 Pavir.1NG098800 Pavir.8KG360600 Pavir.9NG694900 Pavir.7NG070100 Pavir.8KG115200 Pavir.7KG042600 Pavir.1NG067700 Pavir.6KG126000 Pavir.5KG723400 Pavir.1KG269100 Pavir.8NG083900 Pavir.4KG055500 Pavir.3KG397200 Pavir.9NG012500 Pavir.7KG205400 Pavir.3KG288400 Pavir.2NG309100 Pavir.7KG113300 Pavir.6KG157000 Pavir.7KG354600 Pavir.9NG566100 Pavir.3KG574500
Pavir.8KG285200 Pavir.J591900 Pavir.5KG591100 Pavir.4KG321100 Pavir.5KG207700 Pavir.6KG016900 Pavir.1KG548100 Pavir.7NG031300 Pavir.1NG360900 Pavir.6NG366200 Pavir.9NG024800 Pavir.2KG429200 Pavir.4KG288000 Pavir.6KG370400 Pavir.J617500 Pavir.2NG535600 Pavir.2NG382800 Pavir.1KG067700 Pavir.2KG331300 Pavir.4NG171900 Pavir.3KG571000 Pavir.J541900 Pavir.1KG382000 Pavir.9NG101800 Pavir.6NG092200
Pavir.1NG430300 Pavir.J561300 Pavir.1KG416700 Pavir.2KG401300 Pavir.9NG774500 Pavir.3KG518200 Pavir.J250600 Pavir.3KG220800 Pavir.5KG531100 Pavir.1KG339300 Pavir.J704600 Pavir.3KG240700 Pavir.9KG630000 Pavir.2KG152500 Pavir.9KG288000 Pavir.3KG257500 Pavir.3NG163800 Pavir.7KG102300 Pavir.2KG112700 Pavir.J250200 Pavir.5NG553000 Pavir.2KG178100 Pavir.8KG332000 Pavir.9NG096900 Pavir.9KG579500
Pavir.1NG194500 Pavir.2NG635500 Pavir.8NG212800 Pavir.3NG150000 Pavir.1NG161600 Pavir.4KG322200 Pavir.3NG086800 Pavir.3NG040600 Pavir.3NG245100 Pavir.4KG380400 Pavir.9KG397700 Pavir.3NG130600 Pavir.5NG284300 Pavir.8KG091400 Pavir.4KG219000 Pavir.9NG547000 Pavir.7NG122100 Pavir.3KG386300 Pavir.4NG009500 Pavir.1KG542200 Pavir.3NG066200 Pavir.3NG057600 Pavir.8KG232300 Pavir.8KG163300 Pavir.5KG093400
Pavir.J153800 Pavir.6KG178900 Pavir.5KG044000 Pavir.9KG166700 Pavir.J425100 Pavir.2NG041000 Pavir.5KG261000 Pavir.5KG779500 Pavir.2KG242200 Pavir.5NG140100 Pavir.8KG149200 Pavir.9NG225700 Pavir.6KG184100 Pavir.3KG215600 Pavir.2NG179900 Pavir.2KG531700 Pavir.9KG541400 Pavir.6KG165300 Pavir.8KG037100 Pavir.3KG313800 Pavir.7NG323600 Pavir.J628200 Pavir.2NG359200 Pavir.J514200 Pavir.7KG326700
Pavir.6KG183800 Pavir.7KG373000 Pavir.3KG057000 Pavir.1NG334500 Pavir.1NG420400 Pavir.2NG281700 Pavir.1NG361700 Pavir.9KG080400 Pavir.7NG185200 Pavir.4KG409600 Pavir.J426500 Pavir.7NG152000 Pavir.5NG188800 Pavir.J197200 Pavir.1NG130300 Pavir.9KG201900 Pavir.5KG101900 Pavir.9NG794600 Pavir.6NG157600 Pavir.5KG163800 Pavir.9KG621400 Pavir.7KG106500 Pavir.7KG062900 Pavir.5NG368700 Pavir.8KG059600
Pavir.5KG238300 Pavir.7KG099600 Pavir.3NG311700 Pavir.7NG280000 Pavir.J534900 Pavir.9KG082900 Pavir.1KG530500 Pavir.6NG320000 Pavir.4KG300000 Pavir.5NG021000 Pavir.3NG295100 Pavir.9NG286000 Pavir.5KG749400 Pavir.1NG230000 Pavir.4KG131600 Pavir.J493900 Pavir.1NG370800 Pavir.5NG603100 Pavir.6NG194300 Pavir.8NG160000 Pavir.5KG149500 Pavir.6KG070400 Pavir.8KG279600 Pavir.1KG191100 Pavir.5NG439500
Pavir.J601700 Pavir.5NG100900 Pavir.J314300 Pavir.5KG570500 Pavir.2KG445000 Pavir.3NG234600 Pavir.5NG391200 Pavir.4KG319600 Pavir.9NG047000 Pavir.5KG585300 Pavir.J750600 Pavir.2NG440300 Pavir.2KG580300 Pavir.5NG197200 Pavir.7NG154000 Pavir.1NG136500 Pavir.5KG216900 Pavir.1NG109900 Pavir.6NG083700 Pavir.3NG049000 Pavir.2KG428600 Pavir.7NG319500 Pavir.7KG128900 Pavir.2KG237200 Pavir.5NG544300
Pavir.5KG376200 Pavir.6KG045800 Pavir.7KG393500 Pavir.2NG562500 Pavir.5KG304400 Pavir.7NG200800 Pavir.2KG206400 Pavir.9NG444700 Pavir.4NG006300 Pavir.J182000 Pavir.7NG278500 Pavir.8KG295800 Pavir.7KG108400 Pavir.4NG275800 Pavir.2NG143600 Pavir.J358100 Pavir.4NG251000 Pavir.2NG208000 Pavir.9NG442400 Pavir.7KG344400 Pavir.3NG128900 Pavir.J607700 Pavir.9NG392100 Pavir.8NG016500 Pavir.9KG642700
Pavir.1KG476700 Pavir.7KG063600 Pavir.7NG303500 Pavir.5NG502200 Pavir.9KG465500 Pavir.2KG511900 Pavir.5KG322200 Pavir.2KG026700 Pavir.2KG084400 Pavir.6NG106100 Pavir.4KG090600 Pavir.8NG333400 Pavir.2NG198900 Pavir.9NG401400 Pavir.4NG156100 Pavir.3KG196400 Pavir.J716800 Pavir.1NG026700 Pavir.2KG502300 Pavir.9NG172700 Pavir.J271500 Pavir.6NG069700 Pavir.6NG080200 Pavir.1NG481600 Pavir.5NG216100
Pavir.1NG463900 Pavir.5NG159900 Pavir.4KG226800 Pavir.8KG274100 Pavir.6NG113600 Pavir.5KG705700 Pavir.9NG060300 Pavir.8KG365900 Pavir.4KG325200 Pavir.1NG537400 Pavir.2NG306100 Pavir.1KG451000 Pavir.7KG167600 Pavir.J174900 Pavir.9NG766000 Pavir.8NG138500 Pavir.9KG531100 Pavir.6KG281400 Pavir.5NG222100 Pavir.3KG511700 Pavir.1KG004000 Pavir.2NG470700 Pavir.3KG433100 Pavir.1KG397500 Pavir.6KG100000
Pavir.3KG023500 Pavir.5KG123000 Pavir.7NG433500 Pavir.7KG245200 Pavir.4KG101200 Pavir.1KG017400 Pavir.2KG001200 Pavir.3NG268200 Pavir.2KG544600 Pavir.9NG152600 Pavir.9KG031100 Pavir.J613800 Pavir.6NG246000 Pavir.2KG163600 Pavir.J087700 Pavir.5NG219300 Pavir.9NG512500 Pavir.8KG177600 Pavir.5KG333800 Pavir.7KG115300 Pavir.6KG003600 Pavir.5NG519000 Pavir.3KG175400 Pavir.3NG210100 Pavir.9NG708700
Pavir.8NG323600 Pavir.J683100 Pavir.4NG122900 Pavir.3KG532100 Pavir.5NG463300 Pavir.8NG175500 Pavir.2KG100700 Pavir.1KG106000 Pavir.4NG249400 Pavir.J063300 Pavir.2KG551800 Pavir.9KG613700 Pavir.9KG236200 Pavir.3KG510100 Pavir.2KG438000 Pavir.1KG173000 Pavir.5NG250400 Pavir.2KG081100 Pavir.J348000 Pavir.3KG344600 Pavir.2KG387500 Pavir.5KG644200 Pavir.5KG073600 Pavir.6NG006100 Pavir.8NG334000
Pavir.2NG335900 Pavir.2NG602600 Pavir.6NG285300 Pavir.9KG533900 Pavir.1NG234300 Pavir.9KG582100 Pavir.1NG376900 Pavir.5KG027400 Pavir.2KG506600 Pavir.1NG146300 Pavir.2NG379700 Pavir.2NG551400 Pavir.2NG610900 Pavir.5KG439900 Pavir.6KG087100 Pavir.5NG148700 Pavir.9KG111200 Pavir.1NG308800 Pavir.9KG237200 Pavir.9KG470000 Pavir.6KG255600 Pavir.8KG169200 Pavir.9KG129400 Pavir.8NG230300 Pavir.1NG282600
Pavir.6NG147300 Pavir.6KG331800 Pavir.5NG631500 Pavir.9NG205900 Pavir.8NG220800 Pavir.5KG373500 Pavir.6NG296000 Pavir.5NG581000 Pavir.3NG058500 Pavir.2KG471900 Pavir.1NG190600 Pavir.5KG340100 Pavir.5KG340600 Pavir.4NG075100 Pavir.5KG477100 Pavir.1NG063700 Pavir.4KG341500 Pavir.2NG338100 Pavir.2NG314300 Pavir.1KG497400 Pavir.5NG109200 Pavir.9NG004400 Pavir.9KG089300 Pavir.7KG043200 Pavir.6KG400800
Pavir.1KG159100 Pavir.3NG053200 Pavir.5KG259700 Pavir.9KG012000 Pavir.1KG477900 Pavir.8KG129800 Pavir.9KG561100 Pavir.5KG283600 Pavir.4KG229500 Pavir.9NG649600 Pavir.3KG267400 Pavir.9NG345200 Pavir.1NG106300 Pavir.2NG227500 Pavir.8KG149800 Pavir.9NG827300 Pavir.6KG290200 Pavir.1KG404100 Pavir.7KG313000 Pavir.9NG604100 Pavir.1NG321900 Pavir.1NG196100 Pavir.3KG307600 Pavir.2NG221500 Pavir.2NG285700
Pavir.3KG084100 Pavir.5NG144400 Pavir.9KG205500 Pavir.9KG628800 Pavir.1NG378500 Pavir.5KG682500 Pavir.9KG577100 Pavir.9KG242900 Pavir.9KG256200 Pavir.6KG261600 Pavir.5KG562500 Pavir.6KG265300 Pavir.7KG135000 Pavir.1KG242200 Pavir.3NG040100 Pavir.9KG274800 Pavir.4NG288100 Pavir.J672000 Pavir.3NG257800 Pavir.8NG056000 Pavir.7KG065600 Pavir.J383800 Pavir.7KG325100 Pavir.4NG218700 Pavir.5NG082500
Pavir.J490800 Pavir.6NG288700 Pavir.3NG038200 Pavir.7KG124800 Pavir.7KG145100 Pavir.1NG124600 Pavir.7KG308300 Pavir.1KG086800 Pavir.3KG337100 Pavir.5KG351600 Pavir.2NG283700 Pavir.6NG262000 Pavir.4KG060200 Pavir.1KG378300 Pavir.7NG032200 Pavir.5KG347200 Pavir.3KG065300 Pavir.9NG599200 Pavir.9KG387100 Pavir.1KG228200 Pavir.7KG041500 Pavir.1KG169100 Pavir.5KG054000 Pavir.9KG063400 Pavir.8KG042400
Pavir.2NG611900 Pavir.2NG282800 Pavir.6NG289000 Pavir.6KG150400
